Pathway: Peroxisome - Altererythrobacter epoxidivorans
KEGG pathway aep04146
Organism: Altererythrobacter epoxidivorans (Prokaryotes > Bacteria > Alphaproteobacteria > Altererythrobacter)
Genes are placed on KEGG's reference pathway by orthology. The organism may not use every step.
Class: Cellular Processes > Transport and catabolism

## Genes
  AMC99_00187: hypothetical protein [K01796; EC 5.1.99.4]
  AMC99_02076: Alpha-methylacyl-CoA racemase [K01796; EC 5.1.99.4]
  AMC99_02506: O-succinylbenzoic acid--CoA ligase [K01897; EC 6.2.1.3]
  AMC99_02584: Long-chain-fatty-acid--CoA ligase [K01897; EC 6.2.1.3]
  AMC99_01623: NADH pyrophosphatase [K03426; EC 3.6.1.22]
  AMC99_01460: Isocitrate dehydrogenase [NADP] [K00031; EC 1.1.1.42]
  AMC99_00306: Superoxide dismutase [K04564; EC 1.15.1.1]
